Photosynthesis - Gloeothece verrucosa
KEGG pathway cyj00195
Organism: Gloeothece verrucosa (Prokaryotes > Bacteria > Cyanobacteriota > Gloeothece)
The steps and any description are KEGG's general ones. This genome's genes are matched to them by orthology.
Class: Metabolism > Energy metabolism

Reactions:
- Plastoquinol + Oxidized plastocyanin => Plastoquinone + Reduced plastocyanin. Plastoquinol + 2 Oxidized plastocyanin + 2 H+ <=> Plastoquinone + 2 Reduced plastocyanin + 4 H+ (R03817, EC 7.1.1.6). Catalysed by cytochrome b6-f complex iron-sulfur subunit: Cyan7822_0236, Cyan7822_4646.
- Plastoquinone + H2O => Plastoquinol + Oxygen. 2 H2O + 2 Plastoquinone + 4 hn <=> Oxygen + 2 Plastoquinol (R09503, EC 1.10.3.9). Catalysed by photosystem II P680 reaction center D1 protein: Cyan7822_3753, Cyan7822_0979, Cyan7822_2968, Cyan7822_1825; photosystem II P680 reaction center D2 protein: Cyan7822_1698, Cyan7822_5532.
- Reduced plastocyanin + Oxidized ferredoxin => Oxidized plastocyanin + Reduced ferredoxin. Reduced plastocyanin + Oxidized ferredoxin + hn <=> Oxidized plastocyanin + Reduced ferredoxin (R09542, EC 1.97.1.12). Catalysed by photosystem I P700 chlorophyll a apoprotein A1: Cyan7822_4990; photosystem I P700 chlorophyll a apoprotein A2: Cyan7822_4988, Cyan7822_4989; photosystem I iron-sulfur center: Cyan7822_0347.

Other genes on the map:
- Cyan7822_1257: photosystem II chlorophyll-binding protein CP47 [K02704]
- Cyan7822_1697: photosystem II 44 kDa subunit reaction center protein [K02705]
- Cyan7822_4435: cytochrome b559, alpha subunit [K02707]
- Cyan7822_4436: cytochrome b559, beta subunit [K02708]
- Cyan7822_3563: photosystem II phosphoprotein PsbH [K02709]
- Cyan7822_2323: photosystem II protein PsbI [K02710]
- Cyan7822_4438: photosystem II protein PsbJ [K02711]
- Cyan7822_1353: photosystem II protein PsbK [K02712]
- Cyan7822_4437: photosystem II protein PsbL [K02713]
- Cyan7822_2187: photosystem II reaction center protein PsbM [K02714]
- Cyan7822_3522: photosystem II manganese-stabilizing protein PsbO [K02716]
- Cyan7822_3867: photosystem II oxygen evolving complex protein PsbP [K02717]
- Cyan7822_1265: photosystem II protein PsbT [K02718]
- Cyan7822_4404: photosystem II oxygen evolving complex protein PsbU [K02719]
- Cyan7822_3792: cytochrome c-550 [K02720]
- Cyan7822_1683: photosystem II protein PsbX [K02722]
- Cyan7822_2685: photosystem II protein PsbY [K02723]
- Cyan7822_5494: photosystem II core protein PsbZ [K02724]
- Cyan7822_1974: photosystem II protein Psb27 [K08902]
- Cyan7822_0161: photosystem II reaction center protein Psb28 [K08903]
- Cyan7822_0194: photosystem II reaction center protein Psb28 [K08904]
- Cyan7822_2988: photosystem I protein PsaD [K02692]
- Cyan7822_4301: photosystem I reaction centre subunit IV/PsaE [K02693]
- Cyan7822_4985: photosystem I reaction centre subunit IV/PsaE [K02693]
- Cyan7822_3150: photosystem I reaction center protein PsaF subunit III [K02694]
- Cyan7822_3641: photosystem I reaction center subunit VIII [K02696]
- Cyan7822_3149: photosystem I reaction centre subunit IX / PsaJ [K02697]
- Cyan7822_5339: photosystem I reaction center subunit PsaK [K02698]
- Cyan7822_3382: photosystem I reaction center subunit PsaK [K02698]
- Cyan7822_3642: photosystem I reaction centre subunit XI PsaL [K02699]
- Cyan7822_5171: photosystem I reaction center subunit XII [K02700]
- Cyan7822_1595: hypothetical protein [K02702]
- Cyan7822_0237: cytochrome f [K02634]
- Cyan7822_5195: Cytochrome b/b6 domain protein [K02635]
- Cyan7822_5196: cytb6/f complex subunit IV [K02637]
- Cyan7822_4744: cytochrome b6/f complex subunit 5 [K02640]
- Cyan7822_1489: Cytochrome B6-F complex subunit VI [K02642]
- Cyan7822_0195: PetM of cytochrome b6f complex subunit 7 [K02643]
- Cyan7822_1140: plastocyanin [K02638]
- Cyan7822_0331: ferredoxin (2Fe-2S) [K02639]
- Cyan7822_1135: ferredoxin (2Fe-2S) [K02639]
- Cyan7822_3687: ferredoxin (2Fe-2S) [K02639]
- Cyan7822_1057: ferredoxin (2Fe-2S) [K02639]
- Cyan7822_0088: ferredoxin (2Fe-2S) [K02639]
- Cyan7822_0089: ferredoxin (2Fe-2S) [K02639]
- Cyan7822_1278: ferredoxin (2Fe-2S) [K02639]
- Cyan7822_0375: oxidoreductase FAD/NAD(P)-binding domain protein [K02641; EC 1.18.1.2]
- Cyan7822_4125: cytochrome c class I [K08906]
- Cyan7822_2810: cytochrome c class I [K08906]
- Cyan7822_4026: ATP synthase F1, epsilon subunit [K02114]
- Cyan7822_4027: ATP synthase F1, beta subunit [K02112; EC 7.1.2.2, 7.2.2.1]
- Cyan7822_5501: ATP synthase F1, gamma subunit [K02115]
- Cyan7822_5502: ATP synthase F1, alpha subunit [K02111; EC 7.1.2.2, 7.2.2.1]
- Cyan7822_5503: ATP synthase F1, delta subunit [K02113]
- Cyan7822_5504: ATP synthase F0, B subunit [K02109]
- Cyan7822_5505: H+transporting two-sector ATPase B/B' subunit [K02109]
- Cyan7822_5506: ATP synthase F0, C subunit [K02110]
- Cyan7822_5507: ATP synthase F0, A subunit [K02108]

Modules complete in this genome:
- F-type ATPase, prokaryotes and chloroplasts (M00157)
- Photosystem II (M00161)
- Photosystem I (M00163)
